One subsystem of AGORA2 Desulfovibrio sp 3 1 syn3, a genome-scale metabolic model of Desulfovibrio sp 3 1 syn3, version 2.01: 5 reactions and 3 genes.

- L-alanine + H+ + Pimeloyl-CoA <-> 8-Amino-7-oxononanoate + CO2 + CoA in the cytosol. 8-amino-7-oxononanoate synthase (EC 2.3.1.47), no gene assigned.
- 8-Amino-7-oxononanoate + S-Adenosyl-L-methionine <-> S-Adenosyl-4-methylthio-2-oxobutanoate + 7,8-Diaminononanoate in the cytosol. adenosylmethionine-8-amino-7-oxononanoate transaminase (EC 2.6.1.62), encoded by 457398.5.1807.peg.
- ATP + CO2 + 7,8-Diaminononanoate -> ADP + Dethiobiotin + 3 H+ + phosphate in the cytosol. dethiobiotin synthase (EC 6.3.3.3), encoded by 457398.5.1807.peg.
- S-Adenosyl-L-methionine + Dethiobiotin + Sulfur -> Biotin + 5-Deoxyadenosine + H+ + L-methionine in the cytosol. Biotin synthase (EC 2.8.1.6), encoded by 457398.5.1806.peg.
- Holocarboxylase (biotin covalent bound to Lys residue of apoC) + ATP + Bicarbonate -> ADP + Carboxybiotin-carboxyl-carrier protein + H+ + phosphate in the cytosol. biotin-carboxyl-carrier-protein:carbon-dioxide ligase (ADP-forming), encoded by 457398.5.peg.1152.

Genes: 457398.5.1807.peg, 457398.5.peg.1152, 457398.5.1806.peg

Subsystem: Biotin metabolism